EMBL GEMs Salegentibacter salegens ACAM 48: Tyrosine metabolism
Organism: Salegentibacter salegens ACAM 48
6 reactions and 4 genes.
The model file names no subsystems; reactions are grouped by the subsystem or pathway that their identifiers have in BiGG, VMH, KEGG or MetaCyc, so a group may be only a fragment of its pathway.

reaction | equation | compartment | EC | gene rule | PMID
4 Hydroxyphenylpyruvateoxygen oxidoreductase | 3-(4-Hydroxyphenyl)pyruvate + O2 -> CO2 + Homogentisate | cytosol | 1.13.11.27 | WP_079735262.1 | -
Homogentisateoxygen 1 2 oxidoreductase  decyclizing | O2 + Homogentisate -> H+ + 4 Maleylacetoacetate | cytosol | 1.13.11.5 | WP_079735263.1 | -
Maleylacetoacetate isomerase | 4 Maleylacetoacetate -> 4 Fumarylacetoacetate | cytosol | 5.2.1.2 | - | -
Fumarylacetoacetase | H2O + 4 Fumarylacetoacetate -> Acetoacetate + Fumarate + H+ | cytosol | 3.7.1.2 | WP_079736544.1 | -
2-hydroxyhepta-2,4-diene-1,7-dioate isomerase | 2-Hydroxyhepta-2-4-dienedioate <-> 2-Oxohept-3-ene-1,7-dioate | cytosol | - | WP_079734465.1 | -
2-oxo-hept-3-ene-1,7-dioate hydratase | H2O + 2-Oxohept-3-ene-1,7-dioate -> 2,4-Dihydroxyhept-2-enedioate | cytosol | 4.2.1.- | - | -